MapMan bin: Protein modification > O-linked glycosylation > hydroxyproline O-linked glycosylation > HPAT hydroxyproline-O-arabinosyltransferase
Species: Ostreococcus lucimarinus
Database: MapMan bin assignment (Mercator4 X4, Ensembl Plants 39)
Identifier: 18.2.1.1
Parent bin: Protein modification > O-linked glycosylation > hydroxyproline O-linked glycosylation

Genes assigned to this bin (3):
- OSTLU_32501 (hypothetical protein)
- OSTLU_4701 (predicted protein)
- OSTLU_37760 (predicted protein)
